A KEGG organism pathway
Organism: Sphingomonas alpina (Prokaryotes > Bacteria > Alphaproteobacteria > Sphingomonas)
Projected from a reference pathway through KEGG orthologs, so not all of it need apply to this organism.

## Reactions
  3-Chloro-2-methyldienelactone => 3-Chloro-2-methylmaleylacetate. 3-Chloro-2-methyldienelactone + H2O <=> 3-Chloro-2-methylmaleylacetate (R09220, EC 3.1.1.45). Catalysed by carboxymethylenebutenolidase: H3Z74_20700.
  2-Chloro-5-methyl-cis-dienelactone => 2-Chloro-5-methylmaleylacetate. 2-Chloro-5-methyl-cis-dienelactone + H2O <=> 2-Chloro-5-methylmaleylacetate (R09222, EC 3.1.1.45). Catalysed by carboxymethylenebutenolidase: H3Z74_20700.

## Compounds on the reference map, across all species
Succinyl-CoA; 4-Hydroxybenzoate; Benzoate; 3,4-Dihydroxybenzoate; Benzaldehyde; Benzoyl-CoA; Benzyl alcohol; 3-Hydroxybenzoate; 4-Hydroxybenzaldehyde; Toluene; 3-Cresol; 4-Cresol; o-Cresol; 4-Sulfobenzoate; 2,3-Dihydroxytoluene; 3-Hydroxybenzaldehyde; 3-Hydroxybenzyl alcohol; 3-Methyl-cis,cis-hexadienedioate; 3-Methylmuconolactone; 4-Methylmuconolactone; Toluene-cis-dihydrodiol; Toluene-4-sulfonate; 4-Sulfobenzyl alcohol; 4-Sulfobenzaldehyde; 4-Methylcatechol; Benzylsuccinate; Benzylsuccinyl-CoA; E-Phenylitaconyl-CoA; (2S)-[(R)-Hydroxy(phenyl)methyl]succinyl-CoA; (S)-2-Benzoylsuccinyl-CoA; 2,4-Dimethylphenol; 2,4-Dichlorotoluene; 4,6-Dichloro-3-methyl-cis-1,2-dihydroxycyclohexa-3,5-diene; 4,6-Dichloro-3-methylcatechol; 3,5-Dichloro-2-methylmuconate; 2-Chloro-5-methyl-cis-dienelactone; 2-Chloro-5-methylmaleylacetate; 5-Methylmaleylacetate; 2-Methyl-3-oxoadipate; 3,5-Dichloro-2-methylmuconolactone; 3-Chloro-2-methyldienelactone; 3-Chloro-2-methylmaleylacetate; 4-Methyl-3-oxoadipate-enol-lactone; 4-Methyl-3-oxoadipate; 4-Hydroxy-3-methylbenzaldehyde; 4-Hydroxy-3-methylbenzoate; 4-Hydroxyisophthalate

The pathway described above: Toluene degradation - Sphingomonas alpina
KEGG pathway spap00623
Class: Metabolism > Xenobiotics biodegradation and metabolism

## Related pathways
  Benzoate degradation; Xylene degradation
